Cysteine biosynthesis in Novacetimonas hansenii C110

Genome GCF_014843995.1 (Alphaproteobacteria); 6 of 8 orthologous groups present.

- CysN, Sulfate adenylyltransferase large subunit (COG2895; EC 2.7.7.4): IFJ82_RS07255 (WP_040510829.1, 627 aa)
  sulfate + ATP + H(+) = adenosine 5'-phosphosulfate + diphosphate
- CysC, Adenylylsulfate kinase (COG0529; EC 2.7.1.25): IFJ82_RS07255 (WP_040510829.1, 627 aa)
  adenosine 5'-phosphosulfate + ATP = 3'-phosphoadenylyl sulfate + ADP + H(+)
- CysH, Phosphoadenylyl sulfate (PAPS) reductase (COG0175; EC 1.8.4.8): IFJ82_RS07260 (WP_003620283.1, 264 aa), IFJ82_RS07265 (WP_192266126.1, 231 aa)
  [thioredoxin]-disulfide + sulfite + adenosine 3',5'-bisphosphate + 2 H(+) = [thioredoxin]-dithiol + 3'-phosphoadenylyl sulfate
- CysI, Sulfite reductase beta subunit (hemoprotein) (COG0155; EC 1.8.1.2): IFJ82_RS00085 (WP_192265177.1, 410 aa), IFJ82_RS07245 (WP_003620289.1, 562 aa)
  hydrogen sulfide + 3 NADP(+) + 3 H2O = sulfite + 3 NADPH + 4 H(+)
- CysE, Serine acetyltransferase (COG1045; EC 2.3.1.30): IFJ82_RS13430 (WP_225578859.1, 278 aa)
  L-serine + acetyl-CoA = O-acetyl-L-serine + CoA
- CysK, Cysteine synthase (COG0031; EC 2.5.1.47): IFJ82_RS03740 (WP_192265650.1, 342 aa), IFJ82_RS04515 (WP_003622308.1, 329 aa)
  O-acetyl-L-serine + hydrogen sulfide = L-cysteine + acetate
Not found in this genome: MET3 (COG2046), CysJ (COG0369)
